Arginine biosynthesis - Fopius arisanus
KEGG pathway fas00220
Organism: Fopius arisanus (Eukaryotes > Animals > Insects > Hymenoptera)
Projected from a reference pathway through KEGG orthologs, so not all of it need apply to this organism.
Class: Metabolism > Amino acid metabolism

Reactions:
Ammonia => L-Glutamine. ATP + L-Glutamate + Ammonia <=> ADP + Orthophosphate + L-Glutamine (R00253, EC 6.3.1.2). Catalysed by glutamine synthetase: Gs2 (105265007).
L-Glutamine => Carbamoyl phosphate. 2 ATP + L-Glutamine + HCO3- + H2O <=> 2 ADP + Orthophosphate + L-Glutamate + Carbamoyl phosphate (R00575, EC 6.3.5.5). Catalysed by carbamoyl-phosphate synthase / aspartate carbamoyltransferase / dihydroorotase: rudimentary (105270378).
N-Acetylornithine => L-Ornithine. N-Acetylornithine + H2O <=> Acetate + L-Ornithine (R00669, EC 3.5.1.14). Catalysed by aminoacylase: 105263208.
L-Arginine => L-Ornithine + Urea. L-Arginine + H2O <=> L-Ornithine + Urea (R00551, EC 3.5.3.1). Catalysed by arginase: arg (105263469).
L-Glutamate <=> Ammonia. L-Glutamate + NAD+ + H2O <=> 2-Oxoglutarate + Ammonia + NADH + H+ (R00243, EC 1.4.1.3). Catalysed by glutamate dehydrogenase (NAD(P)+): Gdh (105267202), bb8 (105273074).
L-Glutamate <=> Ammonia. L-Glutamate + NADP+ + H2O <=> 2-Oxoglutarate + Ammonia + NADPH + H+ (R00248, EC 1.4.1.3). Catalysed by glutamate dehydrogenase (NAD(P)+): Gdh, bb8.
L-Arginine <=> L-Citrulline. 2 L-Arginine + 4 Oxygen + 3 NADPH + 3 H+ <=> 2 Nitric oxide + 2 L-Citrulline + 3 NADP+ + 4 H2O (R00557, EC 1.14.13.39). Catalysed by nitric-oxide synthase, brain: Nos (105263042).
L-Glutamine => Ammonia. L-Glutamine + H2O <=> L-Glutamate + Ammonia (R00256, EC 3.5.1.2, 6.3.5.5). Catalysed by glutaminase: GLS (105267095); carbamoyl-phosphate synthase / aspartate carbamoyltransferase / dihydroorotase: rudimentary.
2-Oxoglutarate => L-Glutamate. L-Alanine + 2-Oxoglutarate <=> Pyruvate + L-Glutamate (R00258, EC 2.6.1.2). Catalysed by alanine transaminase: 105267542.
2-Oxoglutarate => L-Glutamate. L-Aspartate + 2-Oxoglutarate <=> Oxaloacetate + L-Glutamate (R00355, EC 2.6.1.1). Catalysed by aspartate aminotransferase, cytoplasmic: Got1 (105265544); aspartate aminotransferase, mitochondrial: Got2 (105266054).
